# Arginine biosynthesis - Burkholderia stagnalis
KEGG pathway bstg00220
Organism: Burkholderia stagnalis (Prokaryotes > Bacteria > Betaproteobacteria > Burkholderia)
Genes are placed on KEGG's reference pathway by orthology. The organism may not use every step.
Class: Metabolism > Amino acid metabolism

Ornithine biosynthesis, glutamate => ornithine (module M00028, complete in this genome)
(1) L-Glutamate => N-Acetyl-L-glutamate. Acetyl-CoA + L-Glutamate <=> CoA + N-Acetyl-L-glutamate (R00259, EC 2.3.1.1). Catalysed by glutamate N-acetyltransferase / amino-acid N-acetyltransferase: argJ (WT74_02790); amino-acid N-acetyltransferase: WT74_11260.
(2) N-Acetyl-L-glutamate => N-Acetyl-L-glutamate 5-phosphate. ATP + N-Acetyl-L-glutamate <=> ADP + N-Acetyl-L-glutamate 5-phosphate (R02649, EC 2.7.2.8). Catalysed by acetylglutamate kinase: WT74_16315, WT74_30800.
(3) N-Acetyl-L-glutamate 5-phosphate => N-Acetyl-L-glutamate 5-semialdehyde. N-Acetyl-L-glutamate 5-semialdehyde + Orthophosphate + NADP+ <=> N-Acetyl-L-glutamate 5-phosphate + NADPH + H+ (R03443, EC 1.2.1.38). Catalysed by N-acetyl-gamma-glutamyl-phosphate reductase: WT74_01510, WT74_21130.
(4) N-Acetyl-L-glutamate 5-semialdehyde => N-Acetylornithine. N-Acetylornithine + 2-Oxoglutarate <=> N-Acetyl-L-glutamate 5-semialdehyde + L-Glutamate (R02283, EC 2.6.1.11). Catalysed by acetylornithine/N-succinyldiaminopimelate aminotransferase: argD (WT74_13310).
(5) N-Acetylornithine => L-Ornithine. N-Acetylornithine + H2O <=> Acetate + L-Ornithine (R00669, EC 3.5.1.16). Catalysed by acetylornithine deacetylase: WT74_10195. Alternatively: N-Acetylornithine + L-Glutamate <=> L-Ornithine + N-Acetyl-L-glutamate (R02282, EC 2.3.1.35). Catalysed by glutamate N-acetyltransferase / amino-acid N-acetyltransferase: argJ.

Arginine biosynthesis, ornithine => arginine (module M00844, complete in this genome)
(1) Carbamoyl phosphate + L-Ornithine => L-Citrulline. Carbamoyl phosphate + L-Ornithine <=> Orthophosphate + L-Citrulline (R01398, EC 2.1.3.3). Catalysed by ornithine carbamoyltransferase: WT74_13615, WT74_28290.
(2) L-Citrulline + L-Aspartate => N-(L-Arginino)succinate. ATP + L-Citrulline + L-Aspartate <=> AMP + Diphosphate + N-(L-Arginino)succinate (R01954, EC 6.3.4.5). Catalysed by argininosuccinate synthase: WT74_22570.
(3) N-(L-Arginino)succinate => L-Arginine + Fumarate. N-(L-Arginino)succinate <=> Fumarate + L-Arginine (R01086, EC 4.3.2.1). Catalysed by argininosuccinate lyase: WT74_13015, WT74_18010.

Ornithine-ammonia cycle (module M00978, partly present)
(1) Ammonia => L-Glutamine. ATP + L-Glutamate + Ammonia <=> ADP + Orthophosphate + L-Glutamine (R00253, EC 6.3.1.2). Catalysed by glutamine synthetase: glnA (WT74_11225), WT74_11345, WT74_15780, WT74_29650, WT74_30690.
(2) L-Glutamine => Carbamoyl phosphate. 2 ATP + L-Glutamine + HCO3- + H2O <=> 2 ADP + Orthophosphate + L-Glutamate + Carbamoyl phosphate (R00575, EC 6.3.5.5). Catalysed by carbamoyl-phosphate synthase large subunit: carB (WT74_06640); carbamoyl-phosphate synthase small subunit: WT74_06630.
(3) Carbamoyl phosphate => L-Citrulline. Reaction R01398 (WT74_13615, WT74_28290), as in step 1 of module M00844.
(4) L-Citrulline => N-(L-Arginino)succinate. Reaction R01954 (WT74_22570), as in step 2 of module M00844.
(5) N-(L-Arginino)succinate => L-Arginine. Reaction R01086 (WT74_13015, WT74_18010), as in step 3 of module M00844.
(6) L-Arginine => CO2 + Ammonia. Reaction R13308. No gene is listed for this step.

Further reactions
- N-Acetyl-L-citrulline => L-Citrulline. N-Acetyl-L-citrulline + H2O <=> Acetate + L-Citrulline (R09107, EC 3.5.1.16). Catalysed by acetylornithine deacetylase: WT74_10195.
- L-Arginine => L-Ornithine + Urea. L-Arginine + H2O <=> L-Ornithine + Urea (R00551, EC 3.5.3.1). Catalysed by arginase: WT74_01420.
- L-Glutamate <=> Ammonia. L-Glutamate + NAD+ + H2O <=> 2-Oxoglutarate + Ammonia + NADH + H+ (R00243, EC 1.4.1.2, 1.4.1.3). Catalysed by glutamate dehydrogenase (NAD(P)+): WT74_03290, WT74_27235; glutamate dehydrogenase: WT74_28300.
- Ammonia <=> Carbamoyl phosphate. ATP + Ammonia + HCO3- <=> ADP + Carbamoyl phosphate + H2O (R00150, EC 2.7.2.2). Catalysed by carbamate kinase: WT74_28295.
- L-Glutamate <=> Ammonia. L-Glutamate + NADP+ + H2O <=> 2-Oxoglutarate + Ammonia + NADPH + H+ (R00248, EC 1.4.1.3). Catalysed by glutamate dehydrogenase (NAD(P)+): WT74_03290, WT74_27235.
- L-Arginine <=> L-Citrulline. L-Arginine + H2O <=> L-Citrulline + Ammonia (R00552, EC 3.5.3.6). Catalysed by arginine deiminase: WT74_28285.
- L-Glutamine => Ammonia. L-Glutamine + H2O <=> L-Glutamate + Ammonia (R00256, EC 3.5.1.2, 6.3.5.5). Catalysed by glutaminase: WT74_29880; carbamoyl-phosphate synthase large subunit: carB; carbamoyl-phosphate synthase small subunit: WT74_06630.
- Urea <=> Urea-1-carboxylate. ATP + Urea + HCO3- <=> ADP + Orthophosphate + Urea-1-carboxylate (R00774, EC 6.3.4.6). Catalysed by urea/guanidine carboxylase: WT74_18115.
- Urea-1-carboxylate => CO2. Urea-1-carboxylate + H2O <=> 2 CO2 + 2 Ammonia (R00005, EC 3.5.1.54). Catalysed by allophanate hydrolase: WT74_18120.
- Urea => Ammonia + HCO3-. Urea + 2 H2O <=> HCO3- + 2 Ammonia (R13420, EC 3.5.1.5). Catalysed by urease subunit alpha: ureC (WT74_04430); urease subunit beta: ureB (WT74_04435); urease subunit gamma: ureA (WT74_04440).
- 2-Oxoglutarate => L-Glutamate. L-Alanine + 2-Oxoglutarate <=> Pyruvate + L-Glutamate (R00258, EC 2.6.1.2). Catalysed by alanine-synthesizing transaminase: WT74_09710.

Compounds on the reference map, across all species
CO2; Ammonia; L-Glutamate; 2-Oxoglutarate; L-Aspartate; L-Arginine; L-Glutamine; L-Ornithine; Urea; Fumarate; Carbamoyl phosphate; L-Citrulline; N-Acetylornithine; N-Acetyl-L-glutamate; Urea-1-carboxylate; N-Acetyl-L-glutamate 5-semialdehyde; N-(L-Arginino)succinate; N-Acetyl-L-glutamate 5-phosphate; N-Acetyl-L-citrulline; LysW-L-glutamate; LysW-L-glutamyl 5-phosphate; LysW-L-glutamate 5-semialdehyde; LysW-L-ornithine

Modules complete in this genome
- Ornithine biosynthesis, glutamate => ornithine (M00028)
- Arginine biosynthesis, ornithine => arginine (M00844)

Related pathways
- Citrate cycle (TCA cycle); Pyrimidine metabolism; Alanine, aspartate and glutamate metabolism; Arginine and proline metabolism; D-Amino acid metabolism; Nitrogen metabolism
